Phenazine biosynthesis - Gloeothece citriformis
KEGG pathway cyc00405
Organism: Gloeothece citriformis (Prokaryotes > Bacteria > Cyanobacteriota > Gloeothece)
Genes are placed on KEGG's reference pathway by orthology. The organism may not use every step.
Class: Metabolism > Biosynthesis of other secondary metabolites

## Reactions
(5S,6S)-6-Amino-5-hydroxycyclohexa-1,3-diene-1-carboxylate <=> (1R,6S)-6-Amino-5-oxocyclohex-2-ene-1-carboxylate (R09707, EC 5.3.3.17). Catalysed by trans-2,3-dihydro-3-hydroxyanthranilate isomerase: PCC7424_0708.
Chorismate => Anthranilate. Chorismate + L-Glutamine <=> Anthranilate + Pyruvate + L-Glutamate (R00986, EC 4.1.3.27). Catalysed by anthranilate synthase component I: PCC7424_4552; anthranilate synthase component II: PCC7424_2711.
